MapMan bin: Amino acid metabolism > degradation > arginine
Species: Davidia involucrata
Database: MapMan bin assignment (PLAZA 5.0)
Identifier: 4.2.1
Parent bin: Amino acid metabolism > degradation
Child terms with annotated genes: Amino acid metabolism > degradation > arginine > arginase (2); Amino acid metabolism > degradation > arginine > urease (1); Amino acid metabolism > degradation > arginine > urease accessory protein activities (5)

Amino acid metabolism > degradation > arginine > arginase (2):
Dinv43690, Dinv32365

Amino acid metabolism > degradation > arginine > urease (1):
- Dinv10985

Amino acid metabolism > degradation > arginine > urease accessory protein activities (5):
- Dinv30726
- Dinv15026
- Dinv30725
- Dinv32271
- Dinv10532
